CDP-diacylglycerol biosynthesis in Brassica napus

Class: Phospholipid metabolism. Proteins placed by automatic annotation (unreviewed entries).

Sub-pathway: CDP-diacylglycerol from sn-glycerol 3-phosphate
Step 1 of 3: glycerol-3-phosphate 1-O-acyltransferase (EC 2.3.1.15). Genes: BnaA09g24560D (GSBRNA2T00061302001, A0A078FG84), BnaA05g16330D (GSBRNA2T00058615001, A0A078HFH1), BnaA08g06960D (GSBRNA2T00073599001, A0A078HVJ2), BnaC05g28890D (GSBRNA2T00075822001, A0A078HX24), BnaCnng35920D (GSBRNA2T00028388001, A0A078J6S2), BnaCnng43880D (GSBRNA2T00041211001, A0A078JCX0)
  sn-glycerol 3-phosphate + an acyl-CoA = a 1-acyl-sn-glycero-3-phosphate + CoA [RHEA:15325]
Step 2 of 3: 1-acylglycerol-3-phosphate O-acyltransferase (EC 2.3.1.51). Genes: BAT1.13 (D3WFQ6), BAT1.5 (D3WFQ7), Q39317, X4YZS3, X4ZEL5, X4ZGE9, BnaA05g15450D (GSBRNA2T00043374001, A0A078GT39), BnaCnng07280D (GSBRNA2T00055240001, A0A078H5C5), BnaC05g27180D (GSBRNA2T00058874001, A0A078HFI2), BnaCnng08180D (GSBRNA2T00063766001, A0A078HIU2), BnaA02g17090D (GSBRNA2T00083132001, A0A078I7F8), BnaA08g29540D (GSBRNA2T00046648001, A0A078JFJ2), BnaCnng66630D (GSBRNA2T00096292001, A0A078JTB6), A0A1Q1NA41, A0A1Q1NA42, A0A1Q1NA57, LPAT2-2 (A0A385GMC0), LPAT2-4 (A0A385GME6), LPAT2-3 (A0A385GML9)
  a 1-acyl-sn-glycero-3-phosphate + an acyl-CoA = a 1,2-diacyl-sn-glycero-3-phosphate + CoA [RHEA:19709]
Step 3 of 3: phosphatidate cytidylyltransferase (EC 2.7.7.41). Genes: BnaC04g19700D (GSBRNA2T00000501001, A0A078F5J6), BnaA09g13270D (GSBRNA2T00070633001, A0A078FJ05), BnaC09g13540D (GSBRNA2T00009187001, A0A078G293), BnaA03g60440D (GSBRNA2T00051318001, A0A078H066), BnaA09g38630D (GSBRNA2T00072549001, A0A078HTH1)
  a 1,2-diacyl-sn-glycero-3-phosphate + CTP + H(+) = a CDP-1,2-diacyl-sn-glycerol + diphosphate [RHEA:16229]

Not placed at a step:
Other members. Genes: BnaC03g57080D (GSBRNA2T00024782001, A0A078GFR6), BnaA06g17270D (GSBRNA2T00063088001, A0A078HGI4)
